A KEGG organism pathway
Organism: Pseudomonas azotoformans (Prokaryotes > Bacteria > other Gammaproteobacteria > Pseudomonas)
Genes are placed on KEGG's reference pathway by orthology. The organism may not use every step.

## Reaction sequence 1
(1) Pimeloyl-[acyl-carrier protein] => 8-Amino-7-oxononanoate. Pimeloyl-[acyl-carrier protein] + L-Alanine <=> 8-Amino-7-oxononanoate + Acyl-carrier protein + CO2 (R10124, EC 2.3.1.47). Catalysed by 8-amino-7-oxononanoate synthase: AYR47_04255.
(2) New starting compound: Pimeloyl-CoA => 8-Amino-7-oxononanoate. Pimeloyl-CoA + L-Alanine <=> 8-Amino-7-oxononanoate + CoA + CO2 (R03210, EC 2.3.1.47). Catalysed by 8-amino-7-oxononanoate synthase: AYR47_04255.
(3) 8-Amino-7-oxononanoate => 7,8-Diaminononanoate. S-Adenosyl-L-methionine + 8-Amino-7-oxononanoate <=> S-Adenosyl-4-methylthio-2-oxobutanoate + 7,8-Diaminononanoate (R03231, EC 2.6.1.62). Catalysed by adenosylmethionine---8-amino-7-oxononanoate aminotransferase: AYR47_04805.
(4) 7,8-Diaminononanoate => Dethiobiotin. ATP + 7,8-Diaminononanoate + CO2 <=> ADP + Orthophosphate + Dethiobiotin (R03182, EC 6.3.3.3). Catalysed by dethiobiotin synthetase: AYR47_04240.
(5) Dethiobiotin => Biotin. Dethiobiotin + Sulfur donor + 2 S-Adenosyl-L-methionine + 2 e- + 2 H+ <=> Biotin + 2 L-Methionine + 2 5'-Deoxyadenosine (R01078, EC 2.8.1.6). Catalysed by biotin synthase: AYR47_04260.

## Reaction sequence 2 (genes listed for only part of it)
(1) Malonyl-[acyl-carrier protein] => Malonyl-[acp] methyl ester. S-Adenosyl-L-methionine + Malonyl-[acyl-carrier protein] <=> S-Adenosyl-L-homocysteine + Malonyl-[acp] methyl ester (R09543, EC 2.1.1.197). Catalysed by malonyl-CoA O-methyltransferase: AYR47_04245.
(2) Malonyl-[acp] methyl ester => 3-Ketoglutaryl-[acp] methyl ester. Malonyl-[acp] methyl ester + Malonyl-[acyl-carrier protein] <=> 3-Ketoglutaryl-[acp] methyl ester + CO2 + Acyl-carrier protein (R10115, EC 2.3.1.179, 2.3.1.41). Catalysed by 3-oxoacyl-[acyl-carrier-protein] synthase I: AYR47_09310; 3-oxoacyl-[acyl-carrier-protein] synthase II: AYR47_09295, AYR47_30315.
(3) 3-Ketoglutaryl-[acp] methyl ester => 3-Hydroxyglutaryl-[acp] methyl ester. 3-Ketoglutaryl-[acp] methyl ester + NADPH + H+ <=> 3-Hydroxyglutaryl-[acp] methyl ester + NADP+ (R10116, EC 1.1.1.100). Catalysed by 3-oxoacyl-[acyl-carrier protein] reductase: AYR47_08310, fabG (AYR47_09300), fabG (AYR47_10450), AYR47_12675, AYR47_17160, fabG (AYR47_24095), AYR47_25190, AYR47_25200, AYR47_26170, AYR47_26840, AYR47_30000, fabG (AYR47_30325).
(4) 3-Hydroxyglutaryl-[acp] methyl ester => Enoylglutaryl-[acp] methyl ester. 3-Hydroxyglutaryl-[acp] methyl ester <=> Enoylglutaryl-[acp] methyl ester + H2O (R10117, EC 4.2.1.59). Catalysed by 3-hydroxyacyl-[acyl-carrier-protein] dehydratase: AYR47_13610.
(5) Enoylglutaryl-[acp] methyl ester => Glutaryl-[acp] methyl ester. Reaction R10118. No gene is listed for this step.
(6) Glutaryl-[acp] methyl ester => 3-Ketopimeloyl-[acp] methyl ester. Glutaryl-[acp] methyl ester + Malonyl-[acyl-carrier protein] <=> 3-Ketopimeloyl-[acp] methyl ester + CO2 + Acyl-carrier protein (R10119, EC 2.3.1.179, 2.3.1.41). Catalysed by 3-oxoacyl-[acyl-carrier-protein] synthase I: AYR47_09310; 3-oxoacyl-[acyl-carrier-protein] synthase II: AYR47_09295, AYR47_30315.
(7) 3-Ketopimeloyl-[acp] methyl ester => 3-Hydroxypimeloyl-[acp] methyl ester. 3-Ketopimeloyl-[acp] methyl ester + NADPH + H+ <=> 3-Hydroxypimeloyl-[acp] methyl ester + NADP+ (R10120, EC 1.1.1.100). Catalysed by 3-oxoacyl-[acyl-carrier protein] reductase: AYR47_08310, fabG, AYR47_12675, AYR47_17160, AYR47_25190, AYR47_25200, AYR47_26170, AYR47_26840, AYR47_30000.
(8) 3-Hydroxypimeloyl-[acp] methyl ester => Enoylpimeloyl-[acp] methyl ester. 3-Hydroxypimeloyl-[acp] methyl ester <=> Enoylpimeloyl-[acp] methyl ester + H2O (R10121, EC 4.2.1.59). Catalysed by 3-hydroxyacyl-[acyl-carrier-protein] dehydratase: AYR47_13610.
(9) Enoylpimeloyl-[acp] methyl ester => Pimeloyl-[acyl-carrier protein] methyl ester. Reaction R10122. No gene is listed for this step.
(10) Pimeloyl-[acyl-carrier protein] methyl ester => Pimeloyl-[acyl-carrier protein]. Pimeloyl-[acyl-carrier protein] methyl ester + H2O <=> Pimeloyl-[acyl-carrier protein] + Methanol (R09725, EC 3.1.1.85). Catalysed by pimeloyl-[acyl-carrier protein] methyl ester esterase: AYR47_04250.

## Further reactions
* 8-Amino-7-(carboxyamino)nonanoate => Dethiobiotin. 8-Amino-7-(carboxyamino)nonanoate + ATP <=> Dethiobiotin + ADP + Orthophosphate (R12934, EC 6.3.3.3). Catalysed by dethiobiotin synthetase: AYR47_04240.
* Biotin => Biotinyl-5'-AMP. ATP + Biotin <=> Diphosphate + Biotinyl-5'-AMP (R01074, EC 6.3.4.15). Catalysed by BirA family transcriptional regulator, biotin operon repressor / biotin---[acetyl-CoA-carboxylase] ligase: AYR47_03855.
* Biotinyl-5'-AMP => Holo-[carboxylase]. Biotinyl-5'-AMP + Apo-[carboxylase] <=> AMP + Holo-[carboxylase] (R05145, EC 6.3.4.15). Catalysed by BirA family transcriptional regulator, biotin operon repressor / biotin---[acetyl-CoA-carboxylase] ligase: AYR47_03855.

The pathway described above: Biotin metabolism - Pseudomonas azotoformans
KEGG pathway pazo00780
Class: Metabolism > Metabolism of cofactors and vitamins

## Modules complete in this genome
* Biotin biosynthesis, pimeloyl-ACP/CoA => biotin (M00123)
